Purine salvage in Aliamphritea ceti KCTC 42154

Genome GCF_024347215.1 (Gammaproteobacteria); 2 of 5 orthologous groups present.

- Apt, Adenine/guanine phosphoribosyltransferases (COG0503; EC 2.4.2.7): OCU49_RS08705 (WP_261844589.1, 180 aa), OCU49_RS09530 (WP_261844748.1, 161 aa)
  AMP + diphosphate = 5-phospho-alpha-D-ribose 1-diphosphate + adenine
- Hpt1, Hypoxanthine phosphoribosyltransferase (COG2236; EC  2.4.2.8;EC 2.4.2.22): OCU49_RS01495 (WP_261843263.1, 188 aa)
  IMP + diphosphate = hypoxanthine + 5-phospho-alpha-D-ribose 1-diphosphate; XMP + diphosphate = xanthine + 5-phospho-alpha-D-ribose 1-diphosphate
Not found in this genome: DeoD (COG0813), XapA (COG0005), HptA (COG0634)
